A KEGG organism pathway
Organism: Carya illinoinensis (pecan) (Eukaryotes > Plants > Eudicots > Walnut family)
The steps and any description are KEGG's general ones. This genome's genes are matched to them by orthology.

Reactions
  (Glc)3 (GlcNAc)2 (Man)9 (PP-Dol)1 + Protein asparagine => Dolichyl diphosphate + (Glc)3 (GlcNAc)2 (Man)9 (Asn)1. Protein asparagine + G00008 <=> Dolichyl diphosphate + G00009 (R05976, EC 2.4.99.18). Catalysed by dolichyl-diphosphooligosaccharide---protein glycosyltransferase: 122295857, 122304754; dolichyl-diphosphooligosaccharide---protein glycosyltransferase subunit 1 (ribophorin I): 122316522, 122289233, 122274784; dolichyl-diphosphooligosaccharide---protein glycosyltransferase subunit 2 (ribophorin II): 122305349, 122306048; dolichyl-diphosphooligosaccharide---protein glycosyltransferase subunit DAD1/OST2: 122281438, 122290312; dolichyl-diphosphooligosaccharide---protein glycosyltransferase subunit DDOST/WBP1: 122311110; dolichyl-diphosphooligosaccharide---protein glycosyltransferase subunit MAGT1/TUSC3: 122276074; oligosaccharyltransferase complex subunit OSTC: 122317972, 122314830; transmembrane protein 258: 122308475, 122304357.
  (GlcNAc)2 (Man)9 (Asn)1 => (GlcNAc)2 (Man)8 (Asn)1. H2O + G00011 <=> D-Mannose + G10694 (R06722, EC 3.2.1.209). Catalysed by endoplasmic reticulum Man9GlcNAc2 1,2-alpha-mannosidase: 122275973.
  (GlcNAc)2 (Man)8 (Asn)1 => (GlcNAc)2 (Man)5 (Asn)1. G10694 + 3 H2O <=> G00012 + 3 D-Mannose (R12479, EC 3.2.1.113). Catalysed by mannosyl-oligosaccharide alpha-1,2-mannosidase: 122312951, 122315691.
  (GlcNAc)2 (Man)5 (Asn)1 => (GlcNAc)3 (Man)5 (Asn)1. UDP-N-acetyl-D-glucosamine + G00012 <=> UDP + G00013 (R05983, EC 2.4.1.101). Catalysed by alpha-1,3-mannosyl-glycoprotein beta-1,2-N-acetylglucosaminyltransferase: 122313559, 122309223.
  (GlcNAc)3 (Man)5 (Asn)1 => (GlcNAc)3 (Man)3 (Asn)1. G00013 + 2 H2O <=> G00014 + 2 alpha-D-Mannose (R05984, EC 3.2.1.114). Catalysed by alpha-mannosidase II: 122302525.
  (GlcNAc)3 (Man)3 (Asn)1 => (GlcNAc)4 (Man)3 (Asn)1. UDP-N-acetyl-D-glucosamine + G00014 <=> UDP + G00015 (R05985, EC 2.4.1.143). Catalysed by alpha-1,6-mannosyl-glycoprotein beta-1,2-N-acetylglucosaminyltransferase: 122306159.
  (GlcNAc)4 (Man)3 (Asn)1 => (GlcNAc)4 (Man)3 (Xyl)1 (Asn)1. UDP-D-xylose + G00015 <=> UDP + G00179 (R06016, EC 2.4.2.38). Catalysed by glycoprotein 2-beta-D-xylosyltransferase: 122281948.
  (GlcNAc)4 (Man)3 (Xyl)1 (Asn)1 => (GlcNAc)4 (LFuc)1 (Man)3 (Xyl)1 (Asn)1. GDP-L-fucose + G00179 <=> GDP + G13056 (R09318, EC 2.4.1.214). Catalysed by glycoprotein 3-alpha-L-fucosyltransferase: 122310550.
  (GlcNAc)3 (LFuc)1 (Man)3 (Asn)1 => (GlcNAc)3 (LFuc)2 (Man)3. GDP-L-fucose + G10770 <=> GDP + G05477 (R11318, EC 2.4.1.214). Catalysed by glycoprotein 3-alpha-L-fucosyltransferase: 122310550.
  UDP-N-acetyl-D-glucosamine + N-Acetyl-D-glucosaminyldiphosphodolichol <=> UDP + N,N'-Chitobiosyldiphosphodolichol (R05970, EC 2.4.1.141). Catalysed by beta-1,4-N-acetylglucosaminyltransferase: 122315845; beta-1,4-N-acetylglucosaminyltransferase: 122279148.
  GDP-D-mannose + N,N'-Chitobiosyldiphosphodolichol <=> GDP + G00003 (R05972, EC 2.4.1.142). Catalysed by beta-1,4-mannosyltransferase: 122314816.
  GDP-D-mannose + G00003 <=> GDP + G00004 (R05973, EC 2.4.1.132). Catalysed by alpha-1,3/alpha-1,6-mannosyltransferase: 122281435.
  G00005 + GDP-D-mannose <=> G10526 + GDP (R06127, EC 2.4.1.131). Catalysed by alpha-1,2-mannosyltransferase: 122292199.
  G10526 + GDP-D-mannose <=> G00006 + GDP (R06128, EC 2.4.1.131). Catalysed by alpha-1,2-mannosyltransferase: 122292199.
  GDP-D-mannose + G00004 <=> GDP + G00005 (R06238, EC 2.4.1.257). Catalysed by alpha-1,3/alpha-1,6-mannosyltransferase: 122281435.
  Dolichyl phosphate D-mannose + G00006 <=> Dolichyl phosphate + G10595 (R06258, EC 2.4.1.258). Catalysed by alpha-1,3-mannosyltransferase: 122316532.
  Dolichyl phosphate D-mannose + G10596 <=> Dolichyl phosphate + G10597 (R06260, EC 2.4.1.260). Catalysed by alpha-1,6-mannosyltransferase: 122292695.
  Dolichyl phosphate D-mannose + G10597 <=> Dolichyl phosphate + G00007 (R06261, EC 2.4.1.261). Catalysed by alpha-1,2-mannosyltransferase: 122281706.

Interactions and regulation (reference wiring, genes placed by orthology)
  Key: -> activation, -| inhibition, => induced expression, =| repressed expression, --- binding, -+- dissociation, ..> indirect effect, -/- lost interaction, ... state change.
  122275973 [MAN1B] is linked to 122312951 [MAN1A_C]/122315691 [MAN1A_C] (relation type not given)
  122312951 [MAN1A_C]/122315691 [MAN1A_C] is linked to 122313559 [MGAT1]/122309223 [MGAT1] (relation type not given)
  122313559 [MGAT1]/122309223 [MGAT1] is linked to 122302525 [MAN2] (relation type not given)
  122302525 [MAN2] is linked to 122306159 [MGAT2] (relation type not given)
  122306159 [MGAT2] is linked to 122281948 [XYLT] (relation type not given)
  122281948 [XYLT] is linked to 122310550 [glycoprotein 3-alpha-L-fucosyltransferase] (relation type not given)
  122310550 [glycoprotein 3-alpha-L-fucosyltransferase] is linked to 122311209 [GALT1]/122313817 [GALT1] and 122294981 [HEXA_B]/122301370 [HEXA_B]/122308476 [HEXA_B] (relation type not given)
  122311209 [GALT1]/122313817 [GALT1] is linked to 122316368 [FUT13]/122319016 [FUT13] (relation type not given)
  122316368 [FUT13]/122319016 [FUT13] is linked to 122294981 [HEXA_B]/122301370 [HEXA_B]/122308476 [HEXA_B] (relation type not given)

Other genes on the map
  122311209: beta-1,3-galactosyltransferase GALT1 isoform X1 [K14413; EC 2.4.1.-]
  122313817: beta-1,3-galactosyltransferase GALT1-like [K14413; EC 2.4.1.-]
  122316368: LOW QUALITY PROTEIN: alpha-(1,4)-fucosyltransferase [K14412; EC 2.4.1.65]
  122319016: alpha-(1,4)-fucosyltransferase-like [K14412; EC 2.4.1.65]
  122294981: beta-hexosaminidase 2 [K12373; EC 3.2.1.52]
  122301370: beta-hexosaminidase 1 [K12373; EC 3.2.1.52]
  122308476: beta-hexosaminidase 3 isoform X1 [K12373; EC 3.2.1.52]

This pathway is Various types of N-glycan biosynthesis - Carya illinoinensis (pecan).
KEGG pathway cill00513
Class: Metabolism > Glycan biosynthesis and metabolism

Modules complete in this genome
  N-glycosylation by oligosaccharyltransferase (M00072)
